# Bacterial chemotaxis - Brevibacillus parabrevis
KEGG pathway bpab02030
Organism: Brevibacillus parabrevis (Prokaryotes > Bacteria > Bacilli > Brevibacillus)
Projected from a reference pathway through KEGG orthologs, so not all of it need apply to this organism.
Class: Cellular Processes > Cell motility

Chemotaxis is the process by which cells sense chemical gradients in their environment and then move towards more favorable conditions. In chemotaxis, events at the receptors control autophosphorylation of the CheA histidine kinase, and the phosphohistidine is the substrate for the response regulator CheY, which catalyzes the transfer of the phosphoryl group to a conserved aspartate. The resulting CheY-P can interact with the switch mechanism in the motor. This interaction causes a change in behavior, such as in direction or speed of rotation of flagella.

Interactions and regulation (reference wiring, genes placed by orthology)
- Key: -> activation, -| inhibition, => induced expression, =| repressed expression, --- binding, -+- dissociation, ..> indirect effect, -/- lost interaction, ... state change.
- PSE45_16325 [cheA] -> PSE45_03295 [cheY] group (PSE45_03295 [cheY], PSE45_16375 [cheY], PSE45_23575 [cheY], PSE45_27050 [cheY]); PSE45_16330 [cheB] (phosphorylation)
- PSE45_16330 [cheB] -> PSE45_02545 [mcp] group (PSE45_02545 [mcp], PSE45_04480 [mcp], PSE45_05140 [mcp], PSE45_05530 [mcp], PSE45_05955 [mcp], PSE45_08015 [mcp], PSE45_09500 [mcp], PSE45_11830 [mcp], PSE45_15310 [mcp], PSE45_20360 [mcp], PSE45_20435 [mcp], PSE45_20620 [mcp], PSE45_22145 [mcp], PSE45_23180 [mcp], PSE45_24635 [mcp], PSE45_24790 [mcp], PSE45_26415 [mcp], PSE45_26745 [mcp], PSE45_26750 [mcp]) (demethylation, inhibition)
- PSE45_02545 [mcp] group -> the complex of PSE45_16320 [cheW]/PSE45_18755 [cheW] + PSE45_16325 [cheA]
- PSE45_03295 [cheY] group ..> the complex of fliY + fliM + fliG
- PSE45_03295 [cheY] group -+- PSE45_16315 [cheC]
- PSE45_16315 [cheC] --- PSE45_16310 [cheD]
- PSE45_16310 [cheD] -> PSE45_02545 [mcp] group
- the complex of fliY + fliM + fliG ..> the complex of motA/PSE45_25480 [motA] + motB/PSE45_25475 [motB]
- PSE45_12235 [cheR] -> PSE45_02545 [mcp] group (methylation, inhibition)
- PSE45_08445 [cheX] -| PSE45_03295 [cheY] group (dephosphorylation)
- fliY -| PSE45_03295 [cheY] group (dephosphorylation)

Genes
- PSE45_02545: methyl-accepting chemotaxis protein [K03406]
- PSE45_04480: methyl-accepting chemotaxis protein [K03406]
- PSE45_05140: methyl-accepting chemotaxis protein [K03406]
- PSE45_05530: methyl-accepting chemotaxis protein [K03406]
- PSE45_05955: methyl-accepting chemotaxis protein [K03406]
- PSE45_08015: methyl-accepting chemotaxis protein [K03406]
- PSE45_09500: methyl-accepting chemotaxis protein [K03406]
- PSE45_11830: methyl-accepting chemotaxis protein [K03406]
- PSE45_15310: HAMP domain-containing methyl-accepting chemotaxis protein [K03406]
- PSE45_20360: methyl-accepting chemotaxis protein [K03406]
- PSE45_20435: methyl-accepting chemotaxis protein [K03406]
- PSE45_20620: protoglobin domain-containing protein [K03406]
- PSE45_22145: methyl-accepting chemotaxis protein [K03406]
- PSE45_23180: methyl-accepting chemotaxis protein [K03406]
- PSE45_24635: methyl-accepting chemotaxis protein [K03406]
- PSE45_24790: HAMP domain-containing methyl-accepting chemotaxis protein [K03406]
- PSE45_26415: methyl-accepting chemotaxis protein [K03406]
- PSE45_26745: methyl-accepting chemotaxis protein [K03406]
- PSE45_26750: methyl-accepting chemotaxis protein [K03406]
- PSE45_16325: chemotaxis protein CheA [K03407; EC 2.7.13.3]
- PSE45_16320: chemotaxis protein CheW [K03408]
- PSE45_18755: chemotaxis protein CheW [K03408]
- PSE45_03295: response regulator [K03413]
- PSE45_16375: response regulator [K03413]
- PSE45_23575: response regulator [K03413]
- PSE45_27050: response regulator [K03413]
- PSE45_16315: chemotaxis protein CheC [K03410]
- PSE45_08445: chemotaxis protein CheX [K03409]
- PSE45_16330: chemotaxis response regulator protein-glutamate methylesterase [K03412; EC 3.1.1.61, 3.5.1.44]
- PSE45_16310: chemotaxis protein CheD [K03411; EC 3.5.1.44]
- PSE45_12235: protein-glutamate O-methyltransferase CheR [K00575; EC 2.1.1.80]
- fliG (PSE45_16435): flagellar motor switch protein FliG [K02410]
- fliM (PSE45_16385): flagellar motor switch protein FliM [K02416]
- fliY (PSE45_16380): flagellar motor switch phosphatase FliY [K02417]
- motA (PSE45_04495): flagellar motor stator protein MotA [K02556]
- PSE45_25480: MotA/TolQ/ExbB proton channel family protein [K02556]
- motB (PSE45_04500): flagellar motor protein MotB [K02557]
- PSE45_25475: OmpA family protein [K02557]
